Gut microbiome atlas model msp_1148: Glycine, serine and threonine metabolism
Organism: unclassified Bacteroides (metagenomic species pangenome msp_1148)
21 reactions.
The model file names no subsystems; reactions are grouped by the subsystem or pathway that their identifiers have in BiGG, VMH, KEGG or MetaCyc, so a group may be only a fragment of its pathway.

1. Succinyl-CoA:glycine C-succinyl-transferase(decarboxylating) (rxn00274), EC 2.3.1.29, 2.3.1.37
   CoA + L-2-Amino-acetoacetate → Acetyl-CoA + Glycine  (cytosol)

2. L-Serine:glyoxylate aminotransferase (rxn00424), EC 2.6.1.45
   Glyoxalate + L-Serine ⇌ Glycine + Hydroxypyruvate  (cytosol)

3. L-Threonine acetaldehyde-lyase (rxn00541), EC 4.1.2.5
   Glycine + Acetaldehyde → L-Threonine  (cytosol)

4. 5,10-Methylenetetrahydrofolate:glycine hydroxymethyltransferase (rxn00692), EC 2.1.2.1
   H2O + Glycine + 5-10-Methylenetetrahydrofolate ⇌ L-Serine + Tetrahydrofolate  (cytosol)

5. L-serine ammonia-lyase (rxn00165), EC 4.2.1.13, 4.3.1.15, 4.3.1.17, 4.3.1.19
   L-Serine → NH3 + Pyruvate  (cytosol)

6. L-Serine:pyruvate aminotransferase (rxn00422), EC 2.6.1.51
   Pyruvate + L-Serine ⇌ L-Alanine + Hydroxypyruvate  (cytosol)

7. L-Serine hydro-lyase (adding indoleglycerol-phosphate) (rxn01964), EC 4.2.1.20
   L-Serine + Indoleglycerol phosphate → H2O + L-Tryptophan + Glyceraldehyde3-phosphate  (cytosol)

8. CDPdiacylglycerol:L-serine 3-O-phosphatidyltransferase (rxn06044), EC 2.7.8.8
   L-Serine + CDP-diacylglycerol → CMP + H+ + ps_BS  (cytosol)

9. S-aminomethyldihydrolipoylprotein:(6S)-tetrahydrofolate (rxn06600), EC 2.1.2.10
   Tetrahydrofolate + S-Aminomethyldihydrolipoylprotein ⇌ NH3 + 5-10-Methylenetetrahydrofolate + Dihydrolipolprotein  (cytosol)

10. ATP:L-aspartate 4-phosphotransferase (rxn00337), EC 2.7.2.4
   ATP + L-Aspartate + H+ ⇌ ADP + 4-Phospho-L-aspartate  (cytosol)

11. L-Aspartate-4-semialdehyde:NADP+ oxidoreductase (phosphorylating) (rxn01643), EC 1.2.1.11
   NADP + Phosphate + L-Aspartate4-semialdehyde ⇌ NADPH + 4-Phospho-L-aspartate  (cytosol)

12. L-O-Phosphoserine phosphohydrolase (rxn00420), EC 3.1.3.3
   H2O + phosphoserine → Phosphate + L-Serine + H+  (cytosol)

13. L-Threonine:NAD+ oxidoreductase (rxn01068), EC 1.1.1.103
   NADH + H+ + L-2-Amino-acetoacetate → NAD + L-Threonine  (cytosol)

14. L-Homoserine:NADP+ oxidoreductase (rxn01302), EC 1.1.1.3
   NADPH + H+ + L-Aspartate4-semialdehyde → NADP + L-Homoserine  (cytosol)

15. ATP:L-homoserine O-phosphotransferase (rxn01300), EC 2.7.1.39
   ATP + L-Homoserine → ADP + O-Phospho-L-homoserine  (cytosol)

16. O-Phospho-L-homoserine phospho-lyase (adding water) (rxn01069), EC 4.2.3.1, 4.2.99.2
   H2O + O-Phospho-L-homoserine → Phosphate + H+ + L-Threonine  (cytosol)

17. L-Allothreonine acetaldehyde-lyase (rxn04142), EC 4.1.2.5
   L-Allothreonine → Glycine + Acetaldehyde  (cytosol)

18. Ectoine hydro-lyase (rxn04788), EC 4.2.1.108
   H2O + Ectoine → N-gamma-Acetyldiaminobutyrate  (cytosol)

19. 3-Phosphoserine:2-oxoglutarate aminotransferase (rxn02914), EC 2.6.1.52
   2-Oxoglutarate + phosphoserine ⇌ L-Glutamate + 3-Phosphonooxypyruvate  (cytosol)

20. L-2,4-diaminobutyrate:2-oxoglutarate 4-aminotransferase (rxn04786), EC 2.6.1.76
   L-Glutamate + L-Aspartate4-semialdehyde ⇌ 2-Oxoglutarate + L-2,4-Diaminobutyrate  (cytosol)

21. L-2,4-diaminobutanoate carboxy-lyase (rxn07465), EC 4.1.1.86
   H+ + L-2,4-Diaminobutyrate → CO2 + 1,3-Propanediamine  (cytosol)